1-deoxy-D-xylulose 5-phosphate biosynthesis in Shimazuella alba

Class: Metabolic intermediate biosynthesis. Proteins placed by automatic annotation (unreviewed entries).

Sub-pathway: 1-deoxy-D-xylulose 5-phosphate from D-glyceraldehyde 3-phosphate and pyruvate
Step 1 of 1: 1-deoxy-D-xylulose-5-phosphate synthase (EC 2.2.1.7). Genes: dxs (GSM42_19070, A0A6I4VZ31)
  D-glyceraldehyde 3-phosphate + pyruvate + H(+) = 1-deoxy-D-xylulose 5-phosphate + CO2 [RHEA:12605]
